Organism: Edaphochlamys debaryana. Proteins placed by automatic annotation (unreviewed entries).

Sub-pathway: UMP from uridine
Step 1 of 1: uridine/cytidine kinase (EC 2.7.1.48). Genes: HYH03_001401 (A0A836C677)
  uridine + ATP = UMP + ADP + H(+) [RHEA:16825]
  cytidine + ATP = CMP + ADP + H(+) [RHEA:24674]
Step 1 of 1: uridine/cytidine kinase (EC 2.7.1.48). Genes: HYH03_000174 (A0A836C5X2)
  cytidine + ATP = CMP + ADP + H(+) [RHEA:24674]
  uridine + ATP = UMP + ADP + H(+) [RHEA:16825]

Not placed at a step:
Other members. Genes: HYH03_003396 (A0A835YH97)

Pathway: UMP biosynthesis via salvage pathway (pyrimidine metabolism) in Edaphochlamys debaryana.
